Organism: Mus musculus (translated from human by orthology)

Regulation collected from pathway and interaction resources:
Binding partners, no direction known: Arfgef1 [HPRD, Lit-BM-17, SPIKE; PMID 12606707, 16713569]; Epb41l2 [HPRD, Lit-BM-17, SPIKE; PMID 9531554, 16713569]; Ubqln4 [HPRD, Lit-BM-17, SPIKE; PMID 16713569]

Target: Fkbp2
Identifier: P45878
Protein name: Peptidyl-prolyl cis-trans isomerase FKBP2